A KEGG organism pathway
Organism: Panthera pardus (leopard) (Eukaryotes > Animals > Mammals > Carnivora)
Derived from the reference map by orthology, which does not show that the pathway is active here.

## Interactions and regulation (reference wiring, genes placed by orthology)
  CUBN binds AMN.
  Cyanocobalamin/Methylcobalamin/Cobamide coenzyme binds the complex of CBLIF + CUBN.
  CBLIF binds Cyanocobalamin/Methylcobalamin/Cobamide coenzyme.
  CBLIF dissociates from Cyanocobalamin/Methylcobalamin/Cobamide coenzyme.
  Cyanocobalamin/Methylcobalamin/Cobamide coenzyme binds MMACHC.
  TCN2 binds Cyanocobalamin/Methylcobalamin/Cobamide coenzyme.
  Retinol binds RBP2.

## Genes
  LRAT (109262496): phosphatidylcholine-retinol O-acyltransferase [K00678; EC 2.3.1.135]
  BTD (109258837): biotinidase [K01435; EC 3.5.1.12]
  ABCC1 (109278375): ATP-binding cassette, subfamily C (CFTR/MRP), member 1 [K05665; EC 7.6.2.3]
  ABCD4 (109253825): ATP-binding cassette sub-family D member 4 isoform X1 [K05678; EC 7.6.2.8]
  APOA1 (109278595): apolipoprotein A-I [K08757]
  APOA4 (109278598): apolipoprotein A-IV [K08760]
  AWAT2 (109254591): diacylglycerol O-acyltransferase 2-like protein 4 [K11156; EC 2.3.1.75, 2.3.1.76]
  SCARB1 (109277768): scavenger receptor class B member 1 isoform X1 [K13885]
  PNLIP (109272947): pancreatic triacylglycerol lipase [K14073; EC 3.1.1.3]
  SLC5A6 (109266882): solute carrier family 5 (sodium-dependent multivitamin transporter), member 6 [K14386]
  APOB (109267831): apolipoprotein B-100 isoform X1 [K14462]
  FOLH1B (109267331): putative N-acetylated-alpha-linked acidic dipeptidase isoform X1 [K14592; EC 3.4.17.21]
  SLC19A1 (109258075): solute carrier family 19 (folate transporter), member 1 [K14609]
  SLC19A2 (109252031): solute carrier family 19 (thiamine transporter), member 2/3 [K14610]
  SLC19A3 (109264953): solute carrier family 19 (thiamine transporter), member 2/3 [K14610]
  109264954: solute carrier family 19 (thiamine transporter), member 2/3 [K14610]
  SLC23A1 (109252149): solute carrier family 23 (nucleobase transporter), member 1 [K14611]
  109269047: solute carrier family 23 (nucleobase transporter), member 1 [K14611]
  SLC46A1 (109251864): MFS transporter, PCFT/HCP family, solute carrier family 46 (folate transporter), member 1 [K14613]
  CBLIF (109246497): gastric intrinsic factor [K14615]
  CUBN (109273685): cubilin [K14616]
  LMBRD1 (109248199): LMBR1 domain-containing protein 1 [K14617]
  MMACHC (109266970): cyanocobalamin reductase (cyanide-eliminating) / alkylcobalamin dealkylase [K14618; EC 1.16.1.6, 2.5.1.151]
  TCN2 (109253595): transcobalamin-2 [K14619]
  SLC52A3 (109272624): riboflavin transporter 2 [K14620]
  PLB1 (109266508): phospholipase B1, membrane-associated isoform X1 [K14621; EC 3.1.1.4, 3.1.1.5]
  RBP2 (109259953): retinol binding protein 2 [K14622]
  AMN (109274397): protein amnionless [K18259]

The pathway described above: Vitamin digestion and absorption - Panthera pardus (leopard)
KEGG pathway ppad04977
Class: Organismal Systems > Digestive system

Vitamins are a diverse and chemically unrelated group of organic substances that share a common feature of being essential for normal health and well-being. They catalyze numerous biochemical reactions. Because humans and other mammals cannot synthesize these compounds (except for some synthesis of niacin), they must obtain them from exogenous sources via intestinal absorption. Vitamins are classified based on their solubility in water or fat. Most of the water-soluble vitamins are transported across the small intestinal membrane by carrier-mediated mechanisms, but vitamin B12, cobalamin, is transported by a receptor-mediated mechanism. Intestinal absorption of fat-soluble vitamins requires all of the processes needed for fat absorption. After digestion, these vitamins and the products of pancreatic hydrolysis of triglycerides (TG) are emulsified by bile salts to form mixed micelles which are taken up by intestinal enterocytes and incorporated into chylomicrons (CM). CM are then secreted into the lymphatic system, and finally moves into the plasma.
